Organism: Brevibacterium mcbrellneri ATCC 49030. Proteins placed by automatic annotation (unreviewed entries).

Sub-pathway: ppGpp from GTP
Step 1 of 2: GTP diphosphokinase (EC 2.7.6.5). Genes: relA (HMPREF0183_1767, D4YPA7)
  GTP + ATP = guanosine 3'-diphosphate 5'-triphosphate + AMP [RHEA:22088]

Pathway: ppGpp biosynthesis (purine metabolism) in Brevibacterium mcbrellneri ATCC 49030.
